A KEGG organism pathway
Organism: Raineyella fluvialis (Prokaryotes > Bacteria > Actinomycetota > Raineyella)
Genes are placed on KEGG's reference pathway by orthology. The organism may not use every step.

Reactions:
* Palmitoyl-CoA => trans-Hexadec-2-enoyl-CoA. Palmitoyl-CoA + FAD <=> trans-Hexadec-2-enoyl-CoA + FADH2 (R01279, EC 1.3.3.6). Catalysed by acyl-CoA oxidase: Rai3103_01380.
* trans-Hexadec-2-enoyl-CoA <=> (S)-3-Hydroxyhexadecanoyl-CoA. (S)-3-Hydroxyhexadecanoyl-CoA <=> trans-Hexadec-2-enoyl-CoA + H2O (R04738, EC 4.2.1.17). Catalysed by enoyl-CoA hydratase: Rai3103_03290.
* Tetradecanoyl-CoA => trans-Tetradec-2-enoyl-CoA. Tetradecanoyl-CoA + FAD <=> trans-Tetradec-2-enoyl-CoA + FADH2 (R03990, EC 1.3.3.6). Catalysed by acyl-CoA oxidase: Rai3103_01380.
* trans-Tetradec-2-enoyl-CoA <=> (S)-3-Hydroxytetradecanoyl-CoA. (S)-3-Hydroxytetradecanoyl-CoA <=> trans-Tetradec-2-enoyl-CoA + H2O (R04740, EC 4.2.1.17). Catalysed by enoyl-CoA hydratase: Rai3103_03290.
* Lauroyl-CoA => 2-trans-Dodecenoyl-CoA. Lauroyl-CoA + FAD <=> 2-trans-Dodecenoyl-CoA + FADH2 (R03857, EC 1.3.3.6). Catalysed by acyl-CoA oxidase: Rai3103_01380.
* 2-trans-Dodecenoyl-CoA <=> (S)-3-Hydroxydodecanoyl-CoA. (S)-3-Hydroxydodecanoyl-CoA <=> 2-trans-Dodecenoyl-CoA + H2O (R04170, EC 4.2.1.17). Catalysed by enoyl-CoA hydratase: Rai3103_03290.
* Decanoyl-CoA => trans-Dec-2-enoyl-CoA. Decanoyl-CoA + FAD <=> trans-Dec-2-enoyl-CoA + FADH2 (R04754, EC 1.3.3.6). Catalysed by acyl-CoA oxidase: Rai3103_01380.
* trans-Dec-2-enoyl-CoA <=> (S)-Hydroxydecanoyl-CoA. (S)-Hydroxydecanoyl-CoA <=> trans-Dec-2-enoyl-CoA + H2O (R04744, EC 4.2.1.17). Catalysed by enoyl-CoA hydratase: Rai3103_03290.
* Octanoyl-CoA => trans-Oct-2-enoyl-CoA. Octanoyl-CoA + FAD <=> trans-Oct-2-enoyl-CoA + FADH2 (R03777, EC 1.3.3.6). Catalysed by acyl-CoA oxidase: Rai3103_01380.
* trans-Oct-2-enoyl-CoA <=> (S)-3-Hydroxyoctanoyl-CoA. (S)-3-Hydroxyoctanoyl-CoA <=> trans-Oct-2-enoyl-CoA + H2O (R04746, EC 4.2.1.17). Catalysed by enoyl-CoA hydratase: Rai3103_03290.
* Hexanoyl-CoA => trans-Hex-2-enoyl-CoA. Hexanoyl-CoA + FAD <=> trans-Hex-2-enoyl-CoA + FADH2 (R04751, EC 1.3.3.6). Catalysed by acyl-CoA oxidase: Rai3103_01380.
* trans-Hex-2-enoyl-CoA <=> (S)-Hydroxyhexanoyl-CoA. (S)-Hydroxyhexanoyl-CoA <=> trans-Hex-2-enoyl-CoA + H2O (R04749, EC 4.2.1.17). Catalysed by enoyl-CoA hydratase: Rai3103_03290.
* 3-Oxohexanoyl-CoA <=> Butanoyl-CoA + Acetyl-CoA. Acetyl-CoA + Butanoyl-CoA <=> CoA + 3-Oxohexanoyl-CoA (R01177, EC 2.3.1.9). Catalysed by acetyl-CoA C-acetyltransferase: Rai3103_13865, Rai3103_14085, Rai3103_00795, Rai3103_01375.
* Butanoyl-CoA => Crotonoyl-CoA. Butanoyl-CoA + FAD <=> FADH2 + Crotonoyl-CoA (R01175, EC 1.3.3.6). Catalysed by acyl-CoA oxidase: Rai3103_01380.
* Crotonoyl-CoA <=> (S)-3-Hydroxybutanoyl-CoA. (S)-3-Hydroxybutanoyl-CoA <=> Crotonoyl-CoA + H2O (R03026, EC 4.2.1.17). Catalysed by enoyl-CoA hydratase: Rai3103_03290.
* Acetoacetyl-CoA <=> Acetyl-CoA. 2 Acetyl-CoA <=> CoA + Acetoacetyl-CoA (R00238, EC 2.3.1.9). Catalysed by acetyl-CoA C-acetyltransferase: Rai3103_13865, Rai3103_14085, Rai3103_00795, Rai3103_01375.
* Hexadecanoic acid <=> Palmitoyl-CoA. ATP + Hexadecanoic acid + CoA <=> AMP + Palmitoyl-CoA + Diphosphate (R01280, EC 6.2.1.3). Catalysed by long-chain-fatty-acid---CoA ligase: Rai3103_05540, Rai3103_03900, Rai3103_00265.
* Primary alcohol <=> Aldehyde. Primary alcohol + NAD+ <=> Aldehyde + NADH + H+ (R00623, EC 1.1.1.1). Catalysed by alcohol dehydrogenase, propanol-preferring: Rai3103_10745, Rai3103_03375.
* Oxidized rubredoxin => Reduced rubredoxin. 2 Reduced rubredoxin + NAD+ + H+ <=> 2 Oxidized rubredoxin + NADH (R02000, EC 1.18.1.3). Catalysed by 3-phenylpropionate/trans-cinnamate dioxygenase ferredoxin reductase component: Rai3103_14305, Rai3103_09215.

The pathway described above: Fatty acid degradation - Raineyella fluvialis
KEGG pathway rain00071
Class: Metabolism > Lipid metabolism

Modules complete in this genome:
* beta-Oxidation, acyl-CoA synthesis (M00086)
